Pyridoxal phosphate biosynthesis in Halopenitus persicus CBA1233

Genome GCF_002355635.1 (Euryarchaeota); 2 of 8 orthologous groups present.

- SNZ1, Pyridoxal 5'-phosphate synthase subunit PdxS (COG0214; EC 4.3.3.6): CPZ00_RS02990 (WP_096389535.1, 302 aa)
- SNZ2, Pyridoxal 5'-phosphate synthase subunit PdxT (glutamine amidotransferase) (COG0311; EC 4.3.3.6): CPZ00_RS09025 (WP_096390589.1, 197 aa)
Not found in this genome: PdxB (COG1052), dxs (COG1154), pdxA (COG1995), pdxJ (COG0854), pdxK (COG2240), pdxH (COG0259)
